# Amino sugar and nucleotide sugar metabolism - Cebus imitator (Panamanian white-faced capuchin)
KEGG pathway cimi00520
Organism: Cebus imitator (Panamanian white-faced capuchin) (Eukaryotes > Animals > Mammals > Primates)
Genes are placed on KEGG's reference pathway by orthology. The organism may not use every step.
Class: Metabolism > Carbohydrate metabolism

## UDP-GlcNAc biosynthesis, eukaryotes, Fru-6P => UDP-GlcNAc (module M00892, complete in this genome)
1. D-Fructose 6-phosphate => D-Glucosamine 6-phosphate. L-Glutamine + D-Fructose 6-phosphate <=> L-Glutamate + D-Glucosamine 6-phosphate (R00768, EC 2.6.1.16). Catalysed by glutamine---fructose-6-phosphate transaminase (isomerizing): GFPT1 (108299667), GFPT2 (108295230).
2. D-Glucosamine 6-phosphate => N-Acetyl-D-glucosamine 6-phosphate. Acetyl-CoA + D-Glucosamine 6-phosphate <=> CoA + N-Acetyl-D-glucosamine 6-phosphate (R02058, EC 2.3.1.4). Catalysed by glucosamine-phosphate N-acetyltransferase: GNPNAT1 (108291920).
3. N-Acetyl-D-glucosamine 6-phosphate <=> N-Acetyl-alpha-D-glucosamine 1-phosphate (R08193, EC 5.4.2.3). Catalysed by phosphoacetylglucosamine mutase: PGM3 (108294037).
4. N-Acetyl-alpha-D-glucosamine 1-phosphate => UDP-N-acetyl-alpha-D-glucosamine. UTP + N-Acetyl-alpha-D-glucosamine 1-phosphate <=> Diphosphate + UDP-N-acetyl-alpha-D-glucosamine (R00416, EC 2.7.7.23). Catalysed by UDP-N-acetylglucosamine/UDP-N-acetylgalactosamine diphosphorylase: UAP1 (108293608), UAP1L1 (108287261).

## UDP-Glc biosynthesis, Glc => UDP-Glc (module M00549, complete in this genome)
1. alpha-D-Glucose => alpha-D-Glucose 6-phosphate. ATP + alpha-D-Glucose <=> ADP + alpha-D-Glucose 6-phosphate (R01786, EC 2.7.1.1, 2.7.1.2). Catalysed by hexokinase: HK1 (108318125), HKDC1 (108318126), HK2 (108289332), HK3 (108292142); glucokinase: GCK (108293813).
2. alpha-D-Glucose 6-phosphate <=> D-Glucose 1-phosphate. D-Glucose 1-phosphate <=> alpha-D-Glucose 6-phosphate (R00959, EC 5.4.2.2). Catalysed by phosphoglucomutase: PGM1 (108313241); phosphoglucomutase / phosphopentomutase: PGM2 (108303465).
3. D-Glucose 1-phosphate <=> UDP-glucose. UTP + D-Glucose 1-phosphate <=> Diphosphate + UDP-glucose (R00289, EC 2.7.7.9). Catalysed by UTP--glucose-1-phosphate uridylyltransferase: UGP2 (108299715).

## GDP-Man biosynthesis, Man => GDP-Man (module M01015, complete in this genome)
1. D-Mannose => D-Mannose 6-phosphate. ATP + D-Mannose <=> ADP + D-Mannose 6-phosphate (R01326, EC 2.7.1.1). Catalysed by hexokinase: HK1, HKDC1, HK2, HK3.
2. D-Mannose 6-phosphate <=> D-Mannose 1-phosphate (R01818, EC 5.4.2.8). Catalysed by phosphomannomutase: PMM2 (108308068), PMM1 (108290492).
3. D-Mannose 1-phosphate <=> GDP-mannose. GTP + D-Mannose 1-phosphate <=> Diphosphate + GDP-mannose (R00885, EC 2.7.7.13). Catalysed by mannose-1-phosphate guanylyltransferase: GMPPA (108309109), GMPPB (108285629).

## UDP-Gal biosynthesis, Gal => UDP-Gal (module M00554, complete in this genome)
1. alpha-D-Galactose => alpha-D-Galactose 1-phosphate. ATP + alpha-D-Galactose <=> ADP + alpha-D-Galactose 1-phosphate (R01092, EC 2.7.1.6). Catalysed by galactokinase: GALK1 (108309431).
2. alpha-D-Galactose 1-phosphate <=> UDP-alpha-D-galactose. UDP-glucose + alpha-D-Galactose 1-phosphate <=> D-Glucose 1-phosphate + UDP-alpha-D-galactose (R00955, EC 2.7.7.12). Catalysed by UDPglucose--hexose-1-phosphate uridylyltransferase: GALT (108314212).

## GDP-L-Fuc biosynthesis, L-Fuc => GDP-L-Fuc (module M01001, complete in this genome)
1. L-Fucose => L-Fucose 1-phosphate. ATP + L-Fucose <=> ADP + L-Fucose 1-phosphate (R03161, EC 2.7.1.52). Catalysed by fucokinase: FCSK (108294404).
2. L-Fucose 1-phosphate <=> GDP-L-fucose. GTP + L-Fucose 1-phosphate <=> Diphosphate + GDP-L-fucose (R01951, EC 2.7.7.30). Catalysed by fucose-1-phosphate guanylyltransferase: FPGT (108306655).

## UDP-Xyl/L-Ara biosynthesis, UDP-Glc => UDP-Xyl => UDP-L-Ala (module M00997, partly present)
1. UDP-glucose => UDP-glucuronate. UDP-glucose + H2O + 2 NAD+ <=> UDP-glucuronate + 2 NADH + 2 H+ (R00286, EC 1.1.1.22). Catalysed by UDPglucose 6-dehydrogenase: UGDH (108303436).
2. UDP-glucuronate => UDP-D-xylose. UDP-glucuronate <=> UDP-D-xylose + CO2 (R01384, EC 4.1.1.35). Catalysed by UDP-glucuronate decarboxylase: UXS1 (108312937).
3. UDP-D-xylose <=> UDP-L-arabinose. Reaction R01473. No gene is listed for this step.

## Further reactions
N-Acetyl-alpha-D-galactosamine 1-phosphate <=> UDP-N-acetyl-D-galactosamine. UTP + N-Acetyl-alpha-D-galactosamine 1-phosphate <=> Diphosphate + UDP-N-acetyl-D-galactosamine (R10183, EC 2.7.7.83). Catalysed by UDP-N-acetylglucosamine/UDP-N-acetylgalactosamine diphosphorylase: UAP1, UAP1L1.
N-Acetyl-D-glucosamine => N-Acetyl-D-glucosamine 6-phosphate. ATP + N-Acetyl-D-glucosamine <=> ADP + N-Acetyl-D-glucosamine 6-phosphate (R01201, EC 2.7.1.59). Catalysed by N-acetylglucosamine kinase: NAGK (108299628).
D-Fructose 6-phosphate <=> D-Mannose 6-phosphate. D-Mannose 6-phosphate <=> D-Fructose 6-phosphate (R00772, EC 5.3.1.8). Catalysed by mannose-6-phosphate isomerase: MPI (108296973).
UDP-glucose <=> UDP-alpha-D-galactose (R00291, EC 5.1.3.2). Catalysed by UDP-glucose 4-epimerase: GALE (108308645).
D-Glucosamine 6-phosphate => D-Fructose 6-phosphate. D-Glucosamine 6-phosphate + H2O <=> D-Fructose 6-phosphate + Ammonia (R00765, EC 3.5.99.6). Catalysed by glucosamine-6-phosphate deaminase: GNPDA2 (108285024), GNPDA1 (108307090).
Chitin => N-Acetyl-D-glucosamine. Chitin + H2O <=> N-Acetyl-D-glucosamine + Chitin (R01206, EC 3.2.1.14). Catalysed by chitinase: CHIT1 (108302007), 108283149, 108283151.
N-Acetyl-D-glucosamine <=> N-Acetyl-D-mannosamine (R01207, EC 5.1.3.8). Catalysed by N-acylglucosamine 2-epimerase: RENBP (108294736).
N-Acetyl-D-mannosamine => N-Acetyl-D-mannosamine 6-phosphate. ATP + N-Acetyl-D-mannosamine <=> ADP + N-Acetyl-D-mannosamine 6-phosphate (R02705, EC 2.7.1.60). Catalysed by bifunctional UDP-N-acetylglucosamine 2-epimerase / N-acetylmannosamine kinase: GNE (108314268).
N-Acetyl-D-glucosamine 6-phosphate => D-Glucosamine 6-phosphate. N-Acetyl-D-glucosamine 6-phosphate + H2O <=> D-Glucosamine 6-phosphate + Acetate (R02059, EC 3.5.1.25). Catalysed by N-acetylglucosamine-6-phosphate deacetylase: AMDHD2 (108291021).
D-Glucosamine => D-Glucosamine 6-phosphate. ATP + D-Glucosamine <=> ADP + D-Glucosamine 6-phosphate (R01961, EC 2.7.1.1). Catalysed by hexokinase: HK1, HKDC1, HK2, HK3.
Chitin => Chitobiose. Chitin + H2O <=> Chitobiose + Chitin (R02334, EC 3.2.1.14). Catalysed by chitinase: CHIT1, 108283149, 108283151.
Chitobiose => N-Acetyl-D-glucosamine. Chitobiose + H2O <=> 2 N-Acetyl-D-glucosamine (R00022, EC 3.2.1.52). Catalysed by hexosaminidase: HEXB (108303712), HEXA (108317524).
alpha-D-Glucose 6-phosphate <=> beta-D-Fructose 6-phosphate (R02740, EC 5.3.1.9). Catalysed by glucose-6-phosphate isomerase: GPI (108286392).
alpha-D-Glucose 6-phosphate <=> D-Fructose 6-phosphate (R13199, EC 5.3.1.9). Catalysed by glucose-6-phosphate isomerase: GPI.
GDP-L-fucose <=> GDP-4-dehydro-6-deoxy-D-mannose. GDP-L-fucose + NADP+ <=> GDP-4-dehydro-6-deoxy-D-mannose + NADPH + H+ (R05692, EC 1.1.1.271). Catalysed by GDP-L-fucose synthase: 108292375, GFUS (108291283).
D-Fructose => D-Fructose 6-phosphate. ATP + D-Fructose <=> ADP + D-Fructose 6-phosphate (R00760, EC 2.7.1.1). Catalysed by hexokinase: HK1, HKDC1, HK2, HK3.
N-Acetyl-D-galactosamine => N-Acetyl-alpha-D-galactosamine 1-phosphate. N-Acetyl-D-galactosamine + ATP <=> N-Acetyl-alpha-D-galactosamine 1-phosphate + ADP (R08967, EC 2.7.1.157). Catalysed by N-acetylgalactosamine kinase: GALK2 (108314740).

## Other genes on the map
NANS (108303891): sialic acid synthase [K05304; EC 2.5.1.56, 2.5.1.57, 2.5.1.132]
NANP (108297901): N-acylneuraminate-9-phosphatase [K01097; EC 3.1.3.29]
NPL (108301346): N-acetylneuraminate lyase isoform X1 [K01639; EC 4.1.3.3]
CMAS (108300259): N-acylneuraminate cytidylyltransferase [K21749; EC 2.7.7.43, 2.7.7.92]
108297982: NADH-cytochrome b5 reductase 3 isoform X1 [K00326; EC 1.6.2.2]
108289219: NADH-cytochrome b5 reductase 2 isoform X1 [K00326; EC 1.6.2.2]
108294032: cytochrome b5 reductase 4 [K00326; EC 1.6.2.2]
108301997: NADH-cytochrome b5 reductase 1 isoform X1 [K00326; EC 1.6.2.2]
CYB5R5 (108286543): NADH-cytochrome b5 reductase-like isoform X1 [K00326; EC 1.6.2.2]
GMDS (108281817): GDP-mannose 4,6 dehydratase [K01711; EC 4.2.1.47]

## Compounds on the reference map, across all species
UDP-glucose; D-Glucose; UDP-N-acetyl-alpha-D-glucosamine; UDP-alpha-D-galactose; D-Fructose 6-phosphate; D-Fructose; GDP-mannose; D-Glucose 1-phosphate; CMP-N-acetylneuraminate; N-Acetyl-D-glucosamine; D-Mannose; UDP-glucuronate; D-Xylose; UDP-D-xylose; D-Glucuronate; UDP-N-acetyl-D-galactosamine; D-Arabinose; L-Arabinose; alpha-D-Glucose; N-Acetylneuraminate; D-Mannose 6-phosphate; GDP-L-fucose; D-Glucosamine; D-Galacturonate; D-Glucosamine 6-phosphate; N-Acetyl-D-glucosamine 6-phosphate; GDP-glucose; alpha-D-Galactose 1-phosphate; Chitin; ADP-glucose; CDP-glucose; UDP-D-galacturonate; D-Mannose 1-phosphate; N-Acetyl-D-mannosamine; alpha-D-Glucose 6-phosphate; Pectin; Chitosan; UDP-L-arabinose; GDP-D-mannuronate; alpha-D-Galactose; Ferricytochrome b5; Ferrocytochrome b5; L-Fucose; UDP-N-acetylmuramate; N-Acetyl-D-galactosamine; UDP-N-acetyl-D-mannosamine; CDP-4-dehydro-6-deoxy-D-glucose; GDP-4-dehydro-6-deoxy-D-mannose; UDP-apiose; Chitobiose; CDP-abequose; UDP-L-rhamnose; GDP-L-galactose; 1,4-beta-D-Xylan; Arabinan; N-Acetylmuramate; GDP-6-deoxy-D-talose; L-Fucose 1-phosphate; GDP-6-deoxy-D-mannose; N-Glycoloyl-neuraminate; CDP-3,6-dideoxy-D-glucose; CDP-3,6-dideoxy-D-mannose; CMP-N-glycoloylneuraminate; UDP-alpha-D-galactofuranose; beta-L-Arabinose 1-phosphate; 1-Phospho-alpha-D-galacturonate; UDP-4-dehydro-6-deoxy-D-glucose; N-Acetyl-D-mannosamine 6-phosphate; CDP-4-dehydro-3,6-dideoxy-D-glucose; N-Acetyl-alpha-D-glucosamine 1-phosphate; UDP-N-acetyl-2-amino-2-deoxy-D-glucuronate; UDP-2-acetamido-4-dehydro-2,6-dideoxyglucose; UDP-2-acetamido-4-amino-2,4,6-trideoxy-alpha-D-glucose; UDP-N-acetyl-3-(1-carboxyvinyl)-D-glucosamine; D-Glucuronate 1-phosphate; D-Glucosaminide; alpha-D-Glucosamine 1-phosphate; UDP-N-acetyl-D-mannosaminouronate; N-Acetylneuraminate 9-phosphate; D-Galactosamine 6-phosphate; UDP-6-sulfoquinovose; UDP-N-acetyl-D-galactosaminuronic acid; GDP-L-gulose; UDP-L-Ara4N; UDP-L-Ara4FN; UDP-L-Ara4O; Undecaprenyl phosphate alpha-L-Ara4FN; Undecaprenyl phosphate alpha-L-Ara4N; alpha-D-Arabinopyranose 1-phosphate; N-Acetylmuramic acid 6-phosphate; GDP-D-arabinopyranose; CDP-4-dehydro-3,6-dideoxy-D-glucose epimer; CDP-ascarylose; UDP-4-keto-rhamnose; N-Acetyl-alpha-D-galactosamine 1-phosphate; UDP-L-arabinofuranose; UDP-2,3-diacetamido-2,3-dideoxy-alpha-D-glucuronate; UDP-2,3-diacetamido-2,3-dideoxy-alpha-D-mannuronate; 1,6-Anhydro-N-acetyl-beta-muramate; UDP-2-acetamido-2,6-dideoxy-beta-L-arabino-hexos-4-ulose; UDP-4-amino-4,6-dideoxy-N-acetyl-beta-L-altrosamine; UDP-2,4-bis(acetamido)-2,4,6-trideoxy-beta-L-altropyranose; 2,4-Bis(acetamido)-2,4,6-trideoxy-beta-L-altropyranose; Pseudaminic acid; CMP-pseudaminic acid; UDP-N,N'-diacetylbacillosamine; UDP-2-acetamido-3-amino-2,3-dideoxy-alpha-D-glucuronate; UDP-2-acetamido-2-deoxy-alpha-D-ribo-hex-3-uluronate; N,N'-Diacetyllegionaminate; CMP-N,N'-diacetyllegionaminate; 2,4-Diacetamido-2,4,6-trideoxy-D-mannopyranose; GDP-4-amino-4,6-dideoxy-alpha-D-mannose; GDP-4-acetamido-4,6-dideoxy-alpha-D-mannose; 3-Deoxy-D-glycero-D-galacto-non-2-ulopyranosonate; N-Acetylmuramic acid alpha-1-phosphate; 3-Deoxy-D-glycero-D-galacto-non-2-ulopyranosonate 9-phosphate; CMP-3-deoxy-D-glycero-D-galacto-non-2-ulopyranosonate; alpha-D-Galactosamine 1-phosphate

## Modules complete in this genome
UDP-Glc biosynthesis, Glc => UDP-Glc (M00549)
UDP-Gal biosynthesis, Gal => UDP-Gal (M00554)
UDP-GlcNAc biosynthesis, eukaryotes, Fru-6P => UDP-GlcNAc (M00892)
UDP-GlcNAc biosynthesis, GlcNAc => UDP-GlcNAc (M01003)
GDP-Man biosynthesis, Man => GDP-Man (M01015)
GDP-L-Fuc biosynthesis, L-Fuc => GDP-L-Fuc (M01001)
GDP-Man biosynthesis, Fru-6P => GDP-Man (M01000)

## Related pathways
Glycolysis / Gluconeogenesis; Pentose and glucuronate interconversions; Fructose and mannose metabolism; Galactose metabolism; Ascorbate and aldarate metabolism; Starch and sucrose metabolism; N-Glycan biosynthesis; Neomycin, kanamycin and gentamicin biosynthesis
